MapMan bin: Cell division > meiotic recombination > meiotic crossover > class I interference-sensitive crossover pathway > pachytene checkpoint protein (PCH2/CRC1)
Species: Oryza sativa Japonica Group
Database: MapMan bin assignment (MapMan store resource 541)
Identifier: 13.3.5.1.10
Parent bin: Cell division > meiotic recombination > meiotic crossover > class I interference-sensitive crossover pathway

Genes assigned to this bin (1):
- LOC4336167 (pachytene checkpoint protein 2 homolog)
